L-homocysteine biosynthesis in Sphingomonas sabuli

Class: Amino-acid biosynthesis. Proteins placed by automatic annotation (unreviewed entries).

Sub-pathway: L-homocysteine from S-adenosyl-L-homocysteine
Step 1 of 1: adenosylhomocysteinase (EC 3.13.2.1). Genes: ahcY (H8M03_01765, A0A7G9L3B5)
  S-adenosyl-L-homocysteine + H2O = L-homocysteine + adenosine [RHEA:21708]
